Glutamate metabolism in Staphylococcus equorum subsp equorum Mu2
Subsystem of AGORA2 Staphylococcus equorum subsp equorum Mu2, a genome-scale metabolic model of Staphylococcus equorum subsp equorum Mu2, version 2.01. It holds 12 reactions and 16 genes.

1. 1-pyrroline-5-carboxylate dehydrogenase, EC 1.5.1.12
   1-Pyrroline-5-carboxylate + 2 Water + Nicotinamide adenine dinucleotide → L-glutamate + proton + Nicotinamide adenine dinucleotide - reduced  (cytosol)
   Genes: g.24945.CDS.124
   MetaNetX MNXR69619

2. 4-aminobutyrate transaminase, EC 2.6.1.19
   4-Aminobutanoate + 2-Oxoglutarate ⇌ L-glutamate + Succinic semialdehyde  (cytosol)
   Genes: g.24945.CDS.432
   MetaNetX MNXR30569

3. Glutamine Synthetase, EC 6.3.1.2
   ATP + L-glutamate + Ammonium → ADP + L-glutamine + proton + hydrogenphosphate  (cytosol)
   Genes: 1159488.5.2161_18.peg
   Rhea 16172; KEGG R00253; MetaNetX MNXR100024

4. L-Glutamate:NADP+ oxidoreductase (transaminating), EC 1.4.1.13
   2 L-glutamate + Nicotinamide adenine dinucleotide phosphate ⇌ 2-Oxoglutarate + L-glutamine + proton + Nicotinamide adenine dinucleotide phosphate - reduced  (cytosol)
   Genes: g.24945.CDS.1627 and g.24945.CDS.962
   MetaNetX MNXR31609

5. D-alanine transaminase, EC 2.6.1.21
   2-Oxoglutarate + D-alanine ⇌ D-Glutamate + Pyruvate  (cytosol)
   Genes: g.24945.CDS.2000
   MetaNetX MNXR629

6. glutamate racemase, EC 5.1.1.3
   D-Glutamate ⇌ L-glutamate  (cytosol)
   Genes: 1159488.5.1997.peg
   MetaNetX MNXR31606

7. Glutamate Decarboxylase, EC 4.1.1.15
   L-glutamate + proton → 4-Aminobutanoate + Carbon dioxide  (cytosol)
   Genes: g.24945.CDS.2862
   Rhea 17788; KEGG R00261; MetaNetX MNXR95942

8. glutamate dehydrogenase (NAD), EC 1.4.1.4
   L-glutamate + Water + Nicotinamide adenine dinucleotide → 2-Oxoglutarate + proton + Nicotinamide adenine dinucleotide - reduced + Ammonium  (cytosol)
   Genes: 1159488.5.1047_6.peg or 1159488.5.1818_6.peg
   MetaNetX MNXR82979

9. glutamate dehydrogenase (NADP), EC 1.4.1.4
   L-glutamate + Water + Nicotinamide adenine dinucleotide phosphate ⇌ 2-Oxoglutarate + proton + Nicotinamide adenine dinucleotide phosphate - reduced + Ammonium  (cytosol)
   Genes: 1159488.5.1047_2.peg or 1159488.5.1818_2.peg
   MetaNetX MNXR82980

10. glutamate synthase (NADH2), EC 1.4.1.13
   2-Oxoglutarate + L-glutamine + proton + Nicotinamide adenine dinucleotide - reduced → 2 L-glutamate + Nicotinamide adenine dinucleotide  (cytosol)
   Genes: 1159488.5.1376_1.peg or 1159488.5.1377_2.peg
   MetaNetX MNXR31608

11. glutamate synthase (NADPH), EC 1.4.1.13
   2-Oxoglutarate + L-glutamine + proton + Nicotinamide adenine dinucleotide phosphate - reduced → 2 L-glutamate + Nicotinamide adenine dinucleotide phosphate  (cytosol)
   Genes: 1159488.5.peg.1376 or 1159488.5.peg.1377

12. 1-pyrroline-5-carboxylate dehydrogenase, EC 1.5.1.12
   L-Glutamate 5-semialdehyde + Water + Nicotinamide adenine dinucleotide → L-glutamate + 2 proton + Nicotinamide adenine dinucleotide - reduced  (cytosol)
   Genes: g.24945.CDS.124
   MetaNetX MNXR32297

Genes: g.24945.CDS.432, g.24945.CDS.2000, 1159488.5.2161_18.peg, g.24945.CDS.2862, 1159488.5.1047_6.peg, 1159488.5.1818_6.peg, 1159488.5.1047_2.peg, 1159488.5.1818_2.peg, g.24945.CDS.1627, g.24945.CDS.962, 1159488.5.1997.peg, 1159488.5.1376_1.peg, 1159488.5.1377_2.peg, 1159488.5.peg.1376, 1159488.5.peg.1377, g.24945.CDS.124